Organism: Prosthecodimorpha hirschii. Proteins placed by automatic annotation (unreviewed entries).

Sub-pathway: acetoacetate and fumarate from L-phenylalanine
Step 4 of 6: homogentisate 1,2-dioxygenase (EC 1.13.11.5). Genes: hmgA (ABB55_17710, A0A0N8GFB0)
  homogentisate + O2 = 4-maleylacetoacetate + H(+) [RHEA:15449]

Pathway: L-phenylalanine degradation (amino-acid degradation) in Prosthecodimorpha hirschii.
